A KEGG organism pathway
Organism: Mixta hanseatica (Prokaryotes > Bacteria > Enterobacteria > Mixta)
Genes are placed on KEGG's reference pathway by orthology. The organism may not use every step.

Reaction sequence 1
Step 1: 5-Phospho-alpha-D-ribose 1-diphosphate + L-Glutamine => 5-Phosphoribosylamine. 5-Phosphoribosylamine + Diphosphate + L-Glutamate <=> L-Glutamine + 5-Phospho-alpha-D-ribose 1-diphosphate + H2O (R01072, EC 2.4.2.14). Catalysed by amidophosphoribosyltransferase: purF (K6958_14110).
Step 2: 5-Phosphoribosylamine => 5'-Phosphoribosylglycinamide. ATP + 5-Phosphoribosylamine + Glycine <=> ADP + Orthophosphate + 5'-Phosphoribosylglycinamide (R04144, EC 6.3.4.13). Catalysed by phosphoribosylamine---glycine ligase: purD (K6958_18705).
Step 3: 5'-Phosphoribosylglycinamide => 5'-Phosphoribosyl-N-formylglycinamide. 10-Formyltetrahydrofolate + 5'-Phosphoribosylglycinamide <=> Tetrahydrofolate + 5'-Phosphoribosyl-N-formylglycinamide (R04325, EC 2.1.2.2). Catalysed by phosphoribosylglycinamide formyltransferase 1: purN (K6958_14935). Alternatively: Formate + ATP + 5'-Phosphoribosylglycinamide <=> ADP + Orthophosphate + 5'-Phosphoribosyl-N-formylglycinamide (R06974, EC 6.3.1.21). Catalysed by phosphoribosylglycinamide formyltransferase 2: purT (K6958_11910).
Step 4: 5'-Phosphoribosyl-N-formylglycinamide => 2-(Formamido)-N1-(5'-phosphoribosyl)acetamidine. ATP + 5'-Phosphoribosyl-N-formylglycinamide + L-Glutamine + H2O <=> ADP + Orthophosphate + 2-(Formamido)-N1-(5'-phosphoribosyl)acetamidine + L-Glutamate (R04463, EC 6.3.5.3). Catalysed by phosphoribosylformylglycinamidine synthase: purL (K6958_15260).
Step 5: 2-(Formamido)-N1-(5'-phosphoribosyl)acetamidine => Aminoimidazole ribotide. ATP + 2-(Formamido)-N1-(5'-phosphoribosyl)acetamidine <=> ADP + Orthophosphate + Aminoimidazole ribotide (R04208, EC 6.3.3.1). Catalysed by phosphoribosylformylglycinamidine cyclo-ligase: purM (K6958_14930).
Step 6: Aminoimidazole ribotide => 5-Carboxyamino-1-(5-phospho-D-ribosyl)imidazole. ATP + Aminoimidazole ribotide + HCO3- <=> ADP + Orthophosphate + 5-Carboxyamino-1-(5-phospho-D-ribosyl)imidazole (R07404, EC 6.3.4.18). Catalysed by 5-(carboxyamino)imidazole ribonucleotide synthase: purK (K6958_06190).
Step 7: 5-Carboxyamino-1-(5-phospho-D-ribosyl)imidazole <=> 1-(5-Phospho-D-ribosyl)-5-amino-4-imidazolecarboxylate (R07405, EC 5.4.99.18). Catalysed by 5-(carboxyamino)imidazole ribonucleotide mutase: purE (K6958_06195).
Step 8: 1-(5-Phospho-D-ribosyl)-5-amino-4-imidazolecarboxylate <=> 1-(5'-Phosphoribosyl)-5-amino-4-(N-succinocarboxamide)-imidazole. ATP + 1-(5-Phospho-D-ribosyl)-5-amino-4-imidazolecarboxylate + L-Aspartate <=> ADP + Orthophosphate + 1-(5'-Phosphoribosyl)-5-amino-4-(N-succinocarboxamide)-imidazole (R04591, EC 6.3.2.6). Catalysed by phosphoribosylaminoimidazole-succinocarboxamide synthase: K6958_14865.
Step 9: 1-(5'-Phosphoribosyl)-5-amino-4-(N-succinocarboxamide)-imidazole <=> 1-(5'-Phosphoribosyl)-5-amino-4-imidazolecarboxamide. 1-(5'-Phosphoribosyl)-5-amino-4-(N-succinocarboxamide)-imidazole <=> Fumarate + 1-(5'-Phosphoribosyl)-5-amino-4-imidazolecarboxamide (R04559, EC 4.3.2.2). Catalysed by adenylosuccinate lyase: purB (K6958_08810).
Step 10: 1-(5'-Phosphoribosyl)-5-amino-4-imidazolecarboxamide => 1-(5'-Phosphoribosyl)-5-formamido-4-imidazolecarboxamide. 10-Formyltetrahydrofolate + 1-(5'-Phosphoribosyl)-5-amino-4-imidazolecarboxamide <=> Tetrahydrofolate + 1-(5'-Phosphoribosyl)-5-formamido-4-imidazolecarboxamide (R04560, EC 2.1.2.3). Catalysed by phosphoribosylaminoimidazolecarboxamide formyltransferase / IMP cyclohydrolase: purH (K6958_18700).
Step 11: 1-(5'-Phosphoribosyl)-5-formamido-4-imidazolecarboxamide <=> IMP. IMP + H2O <=> 1-(5'-Phosphoribosyl)-5-formamido-4-imidazolecarboxamide (R01127, EC 3.5.4.10). Catalysed by phosphoribosylaminoimidazolecarboxamide formyltransferase / IMP cyclohydrolase: purH.

Reaction sequence 2 (genes listed for only part of it)
Step 1: AMP => IMP. Reaction R00181. No gene is listed for this step.
Step 2: IMP => Inosine. IMP + H2O <=> Inosine + Orthophosphate (R01126, EC 3.1.3.5, 3.1.3.-). Catalysed by 5'/3'-nucleotidase: surE (K6958_16270); 5'-nucleotidase / UDP-sugar diphosphatase: ushA (K6958_06120); GMP/IMP 5'-nucleotidase: yrfG (K6958_01675).
Step 3: From the substrate of step 1: AMP => Adenosine. AMP + H2O <=> Adenosine + Orthophosphate (R00183, EC 3.1.3.5). Catalysed by 5'/3'-nucleotidase: surE; 5'-nucleotidase / UDP-sugar diphosphatase: ushA.
Step 4: Adenosine => Inosine. Adenosine + H2O <=> Inosine + Ammonia (R01560, EC 3.5.4.4). Catalysed by adenosine deaminase: add (K6958_10230); purine-nucleoside/S-methyl-5'-thioadenosine phosphorylase / adenosine deaminase: pgeF (K6958_16090), K6958_17590.
Step 5: Inosine <=> Hypoxanthine. Inosine + Orthophosphate <=> Hypoxanthine + alpha-D-Ribose 1-phosphate (R01863, EC 2.4.2.1). Catalysed by purine-nucleoside phosphorylase: deoD (K6958_03555); purine-nucleoside/S-methyl-5'-thioadenosine phosphorylase / adenosine deaminase: pgeF, K6958_17590; purine/pyrimidine-nucleoside phosphorylase: ppnP (K6958_05705).
Step 6: Hypoxanthine => Xanthine. Hypoxanthine + NAD+ + H2O <=> Xanthine + NADH + H+ (R01768, EC 1.17.1.4). Catalysed by xanthine dehydrogenase YagR molybdenum-binding subunit: K6958_12805; xanthine dehydrogenase YagS FAD-binding subunit: K6958_12800; xanthine dehydrogenase small subunit: xdhA (K6958_10345); xanthine dehydrogenase large subunit: xdhB (K6958_10350); xanthine dehydrogenase YagT iron-sulfur-binding subunit: K6958_12795.
Step 7: Xanthine => Urate. Xanthine + NAD+ + H2O <=> Urate + NADH + H+ (R02103, EC 1.17.1.4). Catalysed by xanthine dehydrogenase YagR molybdenum-binding subunit: K6958_12805; xanthine dehydrogenase YagS FAD-binding subunit: K6958_12800; xanthine dehydrogenase small subunit: xdhA; xanthine dehydrogenase large subunit: xdhB; xanthine dehydrogenase YagT iron-sulfur-binding subunit: K6958_12795.

Reaction sequence 3
Step 1: IMP => Xanthosine 5'-phosphate. IMP + NAD+ + H2O <=> Xanthosine 5'-phosphate + NADH + H+ (R01130, EC 1.1.1.205). Catalysed by IMP dehydrogenase: guaB (K6958_15030).
Step 2: Xanthosine 5'-phosphate => GMP. ATP + Xanthosine 5'-phosphate + Ammonia <=> AMP + Diphosphate + GMP (R01230, EC 6.3.5.2). Catalysed by GMP synthase (glutamine-hydrolysing): K6958_09400, guaA (K6958_15025). Alternatively: ATP + Xanthosine 5'-phosphate + L-Glutamine + H2O <=> AMP + Diphosphate + GMP + L-Glutamate (R01231, EC 6.3.5.2). Catalysed by GMP synthase (glutamine-hydrolysing): K6958_09400, guaA.
Step 3: GMP <=> GDP. ATP + GMP <=> ADP + GDP (R00332, EC 2.7.4.8). Catalysed by guanylate kinase: gmk (K6958_19895).
Step 4: GDP <=> GTP. ATP + GDP <=> ADP + GTP (R00330, EC 2.7.4.6). Catalysed by nucleoside-diphosphate kinase: ndk (K6958_15125).

Reaction sequence 4
Step 1: IMP => N6-(1,2-Dicarboxyethyl)-AMP. GTP + IMP + L-Aspartate <=> GDP + Orthophosphate + N6-(1,2-Dicarboxyethyl)-AMP (R01135, EC 6.3.4.4). Catalysed by adenylosuccinate synthase: K6958_17950.
Step 2: N6-(1,2-Dicarboxyethyl)-AMP => AMP. N6-(1,2-Dicarboxyethyl)-AMP <=> Fumarate + AMP (R01083, EC 4.3.2.2). Catalysed by adenylosuccinate lyase: purB.
Step 3: AMP <=> ADP. ATP + AMP <=> 2 ADP (R00127, EC 2.7.4.3). Catalysed by adenylate kinase: adk (K6958_06100).
Step 4: ADP <=> ATP. ATP + NDP <=> ADP + Nucleoside triphosphate (R00331, EC 2.7.4.6). Catalysed by nucleoside-diphosphate kinase: ndk.

Reaction sequence 5
Step 1: ADP => dADP. dADP + Thioredoxin disulfide + H2O <=> Thioredoxin + ADP (R02017, EC 1.17.4.1). Catalysed by ribonucleoside-diphosphate reductase alpha chain: nrdA (K6958_13835), nrdE (K6958_15960); ribonucleoside-diphosphate reductase beta chain: nrdB (K6958_13840), nrdF (K6958_15965).
Step 2: dADP <=> dATP. ATP + dADP <=> ADP + dATP (R01137, EC 2.7.4.6). Catalysed by nucleoside-diphosphate kinase: ndk.
Step 3: New starting compound: GDP => dGDP. dGDP + Thioredoxin disulfide + H2O <=> GDP + Thioredoxin (R02019, EC 1.17.4.1). Catalysed by ribonucleoside-diphosphate reductase alpha chain: nrdA, nrdE; ribonucleoside-diphosphate reductase beta chain: nrdB, nrdF.
Step 4: dGDP <=> dGTP. ATP + dGDP <=> ADP + dGTP (R01857, EC 2.7.4.6). Catalysed by nucleoside-diphosphate kinase: ndk.
Step 5: New starting compound: CDP => dCDP. dCDP + Thioredoxin disulfide + H2O <=> Thioredoxin + CDP (R02024, EC 1.17.4.1). Catalysed by ribonucleoside-diphosphate reductase alpha chain: nrdA, nrdE; ribonucleoside-diphosphate reductase beta chain: nrdB, nrdF.
Step 6: dCDP => dCTP. ATP + dCDP <=> ADP + dCTP (R02326, EC 2.7.4.6). Catalysed by nucleoside-diphosphate kinase: ndk.
Step 7: New starting compound: UDP => dUDP. dUDP + Thioredoxin disulfide + H2O <=> Thioredoxin + UDP (R02018, EC 1.17.4.1). Catalysed by ribonucleoside-diphosphate reductase alpha chain: nrdA, nrdE; ribonucleoside-diphosphate reductase beta chain: nrdB, nrdF.
Step 8: dUDP => dUTP. ATP + dUDP <=> ADP + dUTP (R02331, EC 2.7.4.6). Catalysed by nucleoside-diphosphate kinase: ndk.

Reaction sequence 6
Step 1: GMP => Guanosine. GMP + H2O <=> Guanosine + Orthophosphate (R01227, EC 3.1.3.5, 3.1.3.-). Catalysed by 5'/3'-nucleotidase: surE; 5'-nucleotidase / UDP-sugar diphosphatase: ushA; GMP/IMP 5'-nucleotidase: yrfG.
Step 2: Guanosine <=> Guanine. Guanosine + Orthophosphate <=> Guanine + alpha-D-Ribose 1-phosphate (R02147, EC 2.4.2.1). Catalysed by purine-nucleoside phosphorylase: deoD; purine-nucleoside/S-methyl-5'-thioadenosine phosphorylase / adenosine deaminase: pgeF, K6958_17590; purine/pyrimidine-nucleoside phosphorylase: ppnP.
Step 3: Guanine => Xanthine. Guanine + H2O <=> Xanthine + Ammonia (R01676, EC 3.5.4.3). Catalysed by guanine deaminase: guaD (K6958_10340).
Step 4: Xanthine => Urate. Reaction R02103 (K6958_12805, K6958_12800, xdhA, xdhB, K6958_12795), as in step 7 of reaction sequence 2.

Reaction sequence 7 (genes listed for only part of it)
Step 1: Xanthine => Urate. Reaction R02103 (K6958_12805, K6958_12800, xdhA, xdhB, K6958_12795), as in step 7 of reaction sequence 2.
Step 2: Urate => 5-Hydroxyisourate. Urate + NADH + H+ + Oxygen <=> 5-Hydroxyisourate + NAD+ + H2O (R09514, EC 1.14.13.113). Catalysed by FAD-dependent urate hydroxylase: hpxO (K6958_10370).
Step 3: 5-Hydroxyisourate => 5-Hydroxy-2-oxo-4-ureido-2,5-dihydro-1H-imidazole-5-carboxylate. 5-Hydroxyisourate + H2O <=> 5-Hydroxy-2-oxo-4-ureido-2,5-dihydro-1H-imidazole-5-carboxylate (R06601, EC 3.5.2.17). Catalysed by 5-hydroxyisourate hydrolase: uraH (K6958_04735), uraH (K6958_11020).
Step 4: 5-Hydroxy-2-oxo-4-ureido-2,5-dihydro-1H-imidazole-5-carboxylate => (S)-Allantoin. 5-Hydroxy-2-oxo-4-ureido-2,5-dihydro-1H-imidazole-5-carboxylate <=> (S)-Allantoin + CO2 (R06604, EC 4.1.1.97). Catalysed by 2-oxo-4-hydroxy-4-carboxy-5-ureidoimidazoline decarboxylase: uraD (K6958_04730).
Step 5: (S)-Allantoin <=> Allantoate. (S)-Allantoin + H2O <=> Allantoate (R02425, EC 3.5.2.5). Catalysed by allantoinase: puuE (K6958_04670).
Step 6: Allantoate <=> Urea. Reaction R02422. No gene is listed for this step.

Further reactions
  D-Ribose 5-phosphate => 5-Phospho-alpha-D-ribose 1-diphosphate. ATP + D-Ribose 5-phosphate <=> AMP + 5-Phospho-alpha-D-ribose 1-diphosphate (R01049, EC 2.7.6.1). Catalysed by ribose-phosphate pyrophosphokinase: prs (K6958_09490).
  1-(5'-Phosphoribosyl)-5-amino-4-imidazolecarboxamide <=> 5-Amino-4-imidazolecarboxyamide. 1-(5'-Phosphoribosyl)-5-amino-4-imidazolecarboxamide + Diphosphate <=> 5-Amino-4-imidazolecarboxyamide + 5-Phospho-alpha-D-ribose 1-diphosphate (R04378, EC 2.4.2.7). Catalysed by adenine phosphoribosyltransferase: apt (K6958_06075).
  AMP => Adenine. AMP + H2O <=> Adenine + D-Ribose 5-phosphate (R00182, EC 3.2.2.4). Catalysed by AMP nucleosidase: K6958_12810; pyrimidine/purine-5'-nucleotide nucleosidase: ppnN (K6958_16460).
  Hypoxanthine => IMP. IMP + Diphosphate <=> Hypoxanthine + 5-Phospho-alpha-D-ribose 1-diphosphate (R01132, EC 2.4.2.8). Catalysed by hypoxanthine phosphoribosyltransferase: hpt (K6958_04225).
  Adenine <=> Deoxyadenosine. Deoxyadenosine + Orthophosphate <=> Adenine + 2-Deoxy-D-ribose 1-phosphate (R02557, EC 2.4.2.1). Catalysed by purine-nucleoside phosphorylase: deoD.
  dAMP <=> dADP. ATP + dAMP <=> ADP + dADP (R01547, EC 2.7.4.3). Catalysed by adenylate kinase: adk.
  dAMP <=> Deoxyadenosine. dAMP + H2O <=> Deoxyadenosine + Orthophosphate (R02088, EC 3.1.3.5, 3.1.3.89). Catalysed by 5'/3'-nucleotidase: surE; 5'-deoxynucleotidase: yfbR (K6958_13995); 5'-nucleotidase / UDP-sugar diphosphatase: ushA.
  Deoxyadenosine => Deoxyinosine. Deoxyadenosine + H2O <=> Deoxyinosine + Ammonia (R02556, EC 3.5.4.4). Catalysed by adenosine deaminase: add.
  Deoxyinosine <=> Hypoxanthine. Deoxyinosine + Orthophosphate <=> Hypoxanthine + 2-Deoxy-D-ribose 1-phosphate (R02748, EC 2.4.2.1). Catalysed by purine-nucleoside phosphorylase: deoD.
  AMP <=> Adenine. AMP + Diphosphate <=> Adenine + 5-Phospho-alpha-D-ribose 1-diphosphate (R00190, EC 2.4.2.7). Catalysed by adenine phosphoribosyltransferase: apt.
  Inosine <=> IMP. ATP + Inosine <=> ADP + IMP (R01131, EC 2.7.1.73). Catalysed by inosine kinase: K6958_06110.
  Adenosine <=> Adenine. Adenosine + Orthophosphate <=> Adenine + alpha-D-Ribose 1-phosphate (R01561, EC 2.4.2.1). Catalysed by purine-nucleoside phosphorylase: deoD; purine-nucleoside/S-methyl-5'-thioadenosine phosphorylase / adenosine deaminase: pgeF, K6958_17590; purine/pyrimidine-nucleoside phosphorylase: ppnP.
  Xanthine => Xanthosine 5'-phosphate. Xanthosine 5'-phosphate + Diphosphate <=> Xanthine + 5-Phospho-alpha-D-ribose 1-diphosphate (R02142, EC 2.4.2.22, 2.4.2.8). Catalysed by hypoxanthine phosphoribosyltransferase: hpt; xanthine phosphoribosyltransferase: gpt (K6958_04835).
  Xanthosine 5'-phosphate => Xanthosine. Xanthosine 5'-phosphate + H2O <=> Xanthosine + Orthophosphate (R02719, EC 3.1.3.5). Catalysed by 5'/3'-nucleotidase: surE; 5'-nucleotidase / UDP-sugar diphosphatase: ushA.
  Xanthosine <=> Xanthine. Xanthosine + Orthophosphate <=> Xanthine + alpha-D-Ribose 1-phosphate (R02297, EC 2.4.2.1). Catalysed by purine-nucleoside phosphorylase: deoD; purine/pyrimidine-nucleoside phosphorylase: ppnP.
  (S)-Allantoin <=> (R)(-)-Allantoin (R03925, EC 5.1.99.3). Catalysed by allantoin racemase: K6958_04665.
  Allantoate => (S)-Ureidoglycine. Allantoate + H2O <=> (S)-Ureidoglycine + Ammonia + CO2 (R02423, EC 3.5.3.9). Catalysed by allantoate deiminase: hpxK (K6958_04725).
  Oxalureate => Oxamate + Carbamoyl phosphate. Carbamoyl phosphate + Oxamate <=> Orthophosphate + Oxalureate (R02937, EC 2.1.3.5). Catalysed by oxamate carbamoyltransferase: K6958_04680.
  Carbamoyl phosphate => HCO3- + Ammonia. ATP + Ammonia + HCO3- <=> ADP + Carbamoyl phosphate + H2O (R00150, EC 2.7.2.2). Catalysed by carbamate kinase: K6958_05365.
  Oxamate => Oxalate + Ammonia. Oxamate + H2O <=> Oxalate + Ammonia (R11617, EC 3.5.1.126). Catalysed by oxamate amidohydrolase: K6958_04690.
  (S)-Ureidoglycine => Glycine + Oxalureate. (S)-Ureidoglycine + Glyoxylate <=> Glycine + Oxalureate (R10908, EC 2.6.1.112). Catalysed by (S)-ureidoglycine---glyoxylate transaminase: K6958_04720.
  P1,P4-Bis(5'-adenosyl)tetraphosphate => ADP. P1,P4-Bis(5'-adenosyl)tetraphosphate + H2O <=> 2 ADP (R00125, EC 3.6.1.41). Catalysed by bis(5'-nucleosyl)-tetraphosphatase (symmetrical): apaH (K6958_03785).
  ATP => AMP. ATP + H2O <=> AMP + Diphosphate (R00087, EC 3.6.1.9). Catalysed by nucleoside triphosphate diphosphatase: mazG (K6958_16375).
  ATP => 3',5'-Cyclic AMP. ATP <=> 3',5'-Cyclic AMP + Diphosphate (R00089, EC 4.6.1.1). Catalysed by adenylate cyclase, class 1: K6958_19145.
  3',5'-Cyclic AMP => AMP. 3',5'-Cyclic AMP + H2O <=> AMP (R00191, EC 3.1.4.53). Catalysed by 3',5'-cyclic-AMP phosphodiesterase: cpdA (K6958_17390).
  ATP => dATP. ATP + Formate <=> dATP + CO2 + H2O (R11634, EC 1.1.98.6). Catalysed by ribonucleoside-triphosphate reductase (formate): nrdD (K6958_02750).
  GMP => IMP. IMP + Ammonia + NADP+ <=> GMP + NADPH + H+ (R01134, EC 1.7.1.7). Catalysed by GMP reductase: K6958_04030.
  GMP <=> Guanosine. ATP + Guanosine <=> ADP + GMP (R01228, EC 2.7.1.73). Catalysed by inosine kinase: K6958_06110.
  Guanine => GMP. GMP + Diphosphate <=> Guanine + 5-Phospho-alpha-D-ribose 1-diphosphate (R01229, EC 2.4.2.22, 2.4.2.8). Catalysed by hypoxanthine phosphoribosyltransferase: hpt; xanthine phosphoribosyltransferase: gpt.
  dGTP => dGMP. dGTP + H2O <=> dGMP + Diphosphate (R01855, EC 3.6.1.-). Catalysed by XTP/dITP diphosphohydrolase: K6958_05515, K6958_16995.
  dGMP <=> Deoxyguanosine. dGMP + H2O <=> Deoxyguanosine + Orthophosphate (R01968, EC 3.1.3.5, 3.1.3.89). Catalysed by 5'/3'-nucleotidase: surE; 5'-deoxynucleotidase: yfbR; 5'-nucleotidase / UDP-sugar diphosphatase: ushA.
  dGMP <=> dGDP. ATP + dGMP <=> ADP + dGDP (R02090, EC 2.7.4.8). Catalysed by guanylate kinase: gmk.
  N6-Succino-2-amino-2'-deoxyadenylate => dZMP. N6-Succino-2-amino-2'-deoxyadenylate <=> dZMP + Fumarate (R12851, EC 4.3.2.2). Catalysed by adenylosuccinate lyase: purB.
  dZMP => dZDP. dZMP + ATP <=> dZDP + ADP (R12852, EC 2.7.4.8). Catalysed by guanylate kinase: gmk.
  dZDP => dZTP. dZDP + ATP <=> dZTP + ADP (R12853, EC 2.7.4.6). Catalysed by nucleoside-diphosphate kinase: ndk.
  Deoxyguanosine <=> Guanine. Deoxyguanosine + Orthophosphate <=> Guanine + 2-Deoxy-D-ribose 1-phosphate (R01969, EC 2.4.2.1). Catalysed by purine-nucleoside phosphorylase: deoD.
  dGTP => Deoxyguanosine. dGTP + H2O <=> Deoxyguanosine + Triphosphate (R01856, EC 3.1.5.1). Catalysed by dGTPase: dgt (K6958_04370).
  GTP => GMP. GTP + H2O <=> GMP + Diphosphate (R00426, EC 3.6.1.9). Catalysed by nucleoside triphosphate diphosphatase: mazG.
  GTP => Guanosine 3'-diphosphate 5'-triphosphate. ATP + GTP <=> AMP + Guanosine 3'-diphosphate 5'-triphosphate (R00429, EC 2.7.6.5). Catalysed by GTP pyrophosphokinase: relA (K6958_16380); GTP diphosphokinase / guanosine-3',5'-bis(diphosphate) 3'-diphosphatase: spoT (K6958_19905).
  Guanosine 3'-diphosphate 5'-triphosphate <=> Guanosine 3',5'-bis(diphosphate). Guanosine 3'-diphosphate 5'-triphosphate + H2O <=> Guanosine 3',5'-bis(diphosphate) + Orthophosphate (R03409, EC 3.6.1.11, 3.6.1.40). Catalysed by exopolyphosphatase / guanosine-5'-triphosphate,3'-diphosphate pyrophosphatase: ppx (K6958_14960), gppA (K6958_19265).
  Guanosine 3',5'-bis(diphosphate) <=> GDP. Guanosine 3',5'-bis(diphosphate) + H2O <=> GDP + Diphosphate (R00336, EC 3.1.7.2). Catalysed by GTP diphosphokinase / guanosine-3',5'-bis(diphosphate) 3'-diphosphatase: spoT.
  GTP => 3',5'-Cyclic GMP. GTP <=> 3',5'-Cyclic GMP + Diphosphate (R00434, EC 4.6.1.1). Catalysed by adenylate cyclase, class 1: K6958_19145.
  GTP => dGTP. GTP + Formate <=> dGTP + CO2 + H2O (R11633, EC 1.1.98.6). Catalysed by ribonucleoside-triphosphate reductase (formate): nrdD.
  ITP => IDP. ITP + H2O <=> IDP + Orthophosphate (R00719, EC 3.6.1.73). Catalysed by inosine/xanthosine triphosphatase: yjjX (K6958_03615).
  IDP <=> ITP. ATP + IDP <=> ADP + ITP (R00722, EC 2.7.4.6). Catalysed by nucleoside-diphosphate kinase: ndk.
  ITP => IMP. ITP + H2O <=> IMP + Diphosphate (R00720, EC 3.6.1.66). Catalysed by XTP/dITP diphosphohydrolase: K6958_05515, K6958_16995; nucleoside triphosphate diphosphatase: mazG.
  ADP-ribose => D-Ribose 5-phosphate. ADP-ribose + H2O <=> AMP + D-Ribose 5-phosphate (R01054, EC 3.6.1.13, 3.6.1.-). Catalysed by ADP-ribose diphosphatase: nudF (K6958_17400); ADP compounds hydrolase: nudE (K6958_01685).
  alpha-D-Ribose 1-phosphate <=> D-Ribose 5-phosphate (R01057, EC 5.4.2.2, 5.4.2.7). Catalysed by phosphoglucomutase: pgm (K6958_06765); phosphopentomutase: deoB (K6958_03550).
  XTP => Xanthosine 5'-phosphate. XTP + H2O <=> Xanthosine 5'-phosphate + Diphosphate (R02720, EC 3.6.1.66). Catalysed by XTP/dITP diphosphohydrolase: K6958_05515, K6958_16995.
  dIDP <=> dITP. ATP + dIDP <=> ADP + dITP (R03530, EC 2.7.4.6). Catalysed by nucleoside-diphosphate kinase: ndk.
  dITP => 2'-Deoxyinosine 5'-phosphate. dITP + H2O <=> 2'-Deoxyinosine 5'-phosphate + Diphosphate (R03531, EC 3.6.1.66). Catalysed by XTP/dITP diphosphohydrolase: K6958_05515, K6958_16995.
  2',3'-Cyclic AMP => 3'-AMP. 2',3'-Cyclic AMP + H2O <=> 3'-AMP (R03537, EC 3.1.4.16). Catalysed by 2',3'-cyclic-nucleotide 2'-phosphodiesterase / 3'-nucleotidase: K6958_17875.
  3'-AMP => Adenosine. 3'-AMP + H2O <=> Adenosine + Orthophosphate (R01562, EC 3.1.3.6). Catalysed by 2',3'-cyclic-nucleotide 2'-phosphodiesterase / 3'-nucleotidase: K6958_17875; 5'/3'-nucleotidase: surE.
  2',3'-Cyclic GMP => Guanosine 3'-phosphate. 2',3'-Cyclic GMP + H2O <=> Guanosine 3'-phosphate (R05135, EC 3.1.4.16). Catalysed by 2',3'-cyclic-nucleotide 2'-phosphodiesterase / 3'-nucleotidase: K6958_17875.
  Guanosine 3'-phosphate => Guanosine. Guanosine 3'-phosphate + H2O <=> Guanosine + Orthophosphate (R02148, EC 3.1.3.6). Catalysed by 2',3'-cyclic-nucleotide 2'-phosphodiesterase / 3'-nucleotidase: K6958_17875; 5'/3'-nucleotidase: surE.
  Sulfate => Adenylyl sulfate. ATP + Sulfate <=> Diphosphate + Adenylyl sulfate (R00529, EC 2.7.7.4). Catalysed by sulfate adenylyltransferase subunit 1: cysN (K6958_16305); sulfate adenylyltransferase subunit 2: cysD (K6958_16310).
  Adenylyl sulfate => 3'-Phosphoadenylyl sulfate. ATP + Adenylyl sulfate <=> ADP + 3'-Phosphoadenylyl sulfate (R00509, EC 2.7.1.25). Catalysed by adenylylsulfate kinase: cysC (K6958_16300).

Compounds on the reference map, across all species
ATP; ADP; CO2; Ammonia; AMP; GDP; Glycine; DNA; GTP; RNA; Glyoxylate; 3'-Phosphoadenylyl sulfate; Adenosine 3',5'-bisphosphate; Sulfate; L-Glutamine; ITP; Urea; IDP; D-Ribose 5-phosphate; 5-Phospho-alpha-D-ribose 1-diphosphate; IMP; dATP; GMP; Adenine; Carbamoyl phosphate; dADP; Oxalate; Adenosine; Adenylyl sulfate; Guanine; Hypoxanthine; dGTP; HCO3-; Inosine; ADP-ribose; Deoxyguanosine; dAMP; dGDP; dGMP; Urate; Xanthine; Guanosine; Allantoate; Deoxyadenosine; 3',5'-Cyclic AMP; (S)-Ureidoglycolate; alpha-D-Ribose 1-phosphate; Xanthosine 5'-phosphate; XTP; Oxalureate; 3',5'-Cyclic GMP; Guanosine 3',5'-bis(diphosphate); P1,P4-Bis(5'-adenosyl)tetraphosphate; P1,P4-Bis(5'-guanosyl) tetraphosphate; dIDP; dITP; 3'-AMP; Oxamate; Xanthosine; (S)-Ureidoglycine; (R)(-)-Allantoin; (S)-Allantoin; 2',3'-Cyclic AMP; N-Formiminoglycine; 5-Phosphoribosylamine; Aminoimidazole ribotide; Adenosine tetraphosphate; Inosine 5'-tetraphosphate; N6-(1,2-Dicarboxyethyl)-AMP; 5'-Phosphoribosylglycinamide; 5-Amino-4-imidazolecarboxyamide; 5'-Phosphoribosyl-N-formylglycinamide; P1,P4-Bis(5'-xanthosyl) tetraphosphate; Guanosine 3'-diphosphate 5'-triphosphate; 2-(Formamido)-N1-(5'-phosphoribosyl)acetamidine; 1-(5'-Phosphoribosyl)-5-amino-4-imidazolecarboxamide; 1-(5'-Phosphoribosyl)-5-formamido-4-imidazolecarboxamide; 1-(5-Phospho-D-ribosyl)-5-amino-4-imidazolecarboxylate; 1-(5'-Phosphoribosyl)-5-amino-4-(N-succinocarboxamide)-imidazole; 5-Aminoimidazole; Deoxyinosine; Urate-3-ribonucleoside; 5-Ureido-4-imidazole carboxylate; 5-Amino-4-imidazole carboxylate; Acetyl adenylate; Guanosine 3'-phosphate; 2',3'-Cyclic GMP; Imidazolone; 2'-Deoxyinosine 5'-phosphate; P1,P3-Bis(5'-adenosyl) triphosphate; 5'-Benzoylphosphoadenosine; 5'-Butyrylphosphoinosine; 5-Hydroxyisourate; 5-Hydroxy-2-oxo-4-ureido-2,5-dihydro-1H-imidazole-5-carboxylate; 5-Carboxyamino-1-(5-phospho-D-ribosyl)imidazole; N6-Succino-2-amino-2'-deoxyadenylate; dZMP; dZDP; dZTP; 8-Hydroxyadenine; 2,8-Dihydroxyadenine

The pathway described above: Purine metabolism - Mixta hanseatica
KEGG pathway mhan00230
Class: Metabolism > Nucleotide metabolism

Modules complete in this genome
  De novo purine biosynthesis, PRPP + glutamine => IMP (M00048)
  Adenine ribonucleotide biosynthesis, IMP => ADP,ATP (M00049)
  Guanine ribonucleotide biosynthesis, IMP => GDP,GTP (M00050)
  Deoxyribonucleotide biosynthesis, ADP/GDP/CDP/UDP => dATP/dGTP/dCTP/dUTP (M00053)
  PRPP biosynthesis, ribose-5P => PRPP (M00005)
  Guanine ribonucleotide degradation, GMP => Urate (M00959)
  Adenine ribonucleotide degradation, AMP => Urate (M00958)

Related pathways
  Pentose phosphate pathway; Arginine biosynthesis; Alanine, aspartate and glutamate metabolism; Glycine, serine and threonine metabolism; Histidine metabolism; Glyoxylate and dicarboxylate metabolism; Thiamine metabolism; Riboflavin metabolism; Folate biosynthesis
